Tetrahydrofolate interconversion in Halalkalibacterium halodurans C-125

Class: One-carbon metabolism. Proteins placed by automatic annotation (unreviewed entries).

Other members. Genes: BH1629 (Q9KCE2)
